One subsystem of EMBL GEMs Nocardioides psychrotolerans CGMCC 1 11156, a genome-scale metabolic model of Nocardioides psychrotolerans CGMCC 1 11156: 9 reactions and 7 genes.
The model file names no subsystems; reactions are grouped by the subsystem or pathway that their identifiers have in BiGG, VMH, KEGG or MetaCyc, so a group may be only a fragment of its pathway.

1. Palmitoyl CoA desaturase  n C160CoA   n C161CoA, EC 1.14.19.1
   H+ + NADPH + O2 + Palmitoyl-CoA (n-C16:0CoA) -> 2 H2O + Hexadecenoyl-CoA (n-C16:1CoA) + NADP+  (cytosol)
   Genes: WP_091112778.1

2. FAO10
   ATP + 9 CoA + 7 FAD + 8 H2O + 8 NAD+ + Octadecenoate (n-C18:1) -> 9 Acetyl-CoA + AMP + 7 FADH2 + 8 H+ + 8 NADH + Diphosphate  (cytosol)
   Genes: WP_091111193.1 and WP_091111195.1 and WP_091111557.1 and WP_091116671.1

3. FAO11
   ATP + 8 CoA + 6 FAD + 7 H2O + Hexadecenoate (n-C16:1) + 7 NAD+ -> 8 Acetyl-CoA + AMP + 6 FADH2 + 7 H+ + 7 NADH + Diphosphate  (cytosol)
   Genes: WP_091111193.1 and WP_091111195.1 and WP_091111557.1 and WP_091116671.1

4. Fatty acid oxidation (n-C16:0)
   ATP + 8 CoA + 7 FAD + 7 H2O + Hexadecanoate (n-C16:0) + 7 NAD+ -> 8 Acetyl-CoA + AMP + 7 FADH2 + 7 H+ + 7 NADH + Diphosphate  (cytosol)
   Genes: WP_091111193.1 and WP_091111195.1 and WP_091111557.1 and WP_091116671.1

5. Fatty acid oxidation (octadecanoate)
   ATP + 9 CoA + 8 FAD + 8 H2O + 8 NAD+ + Octadecanoate (n-C18:0) -> 9 Acetyl-CoA + AMP + 8 FADH2 + 8 H+ + 8 NADH + Diphosphate  (cytosol)
   Genes: WP_091111193.1 and WP_091111195.1 and WP_091111557.1 and WP_091116671.1

6. Fatty acid synthase  n C140, EC 2.3.1.85
   Dodecanoate (n-C12:0) + 3 H+ + Malonyl-CoA + 2 NADPH -> CO2 + CoA + H2O + 2 NADP+ + Tetradecanoate (n-C14:0)  (cytosol)
   Genes: WP_091116601.1

7. Fatty acid oxidation (tetradecanoate)
   ATP + 7 CoA + 6 FAD + 6 H2O + 6 NAD+ + Tetradecanoate (n-C14:0) -> 7 Acetyl-CoA + AMP + 6 FADH2 + 6 H+ + 6 NADH + Diphosphate  (cytosol)
   Genes: WP_091111193.1 and WP_091111195.1 and WP_091111557.1 and WP_091116671.1

8. FAS200
   3 H+ + Malonyl-CoA + 2 NADPH + Octadecanoate (n-C18:0) -> CO2 + CoA + H2O + 2 NADP+ + Arachidic acid  (cytosol)

9. PLCD
   H2O + Phosphatidyl 1D myo inositol -> 1,2-Diacyl-sn-glycerol (dihexadecanoyl, n-C16:0) + H+ + 1D-myo-Inositol 1-phosphate  (cytosol)
   Genes: WP_091111274.1

Genes: WP_091112778.1, WP_091111193.1, WP_091111195.1, WP_091111557.1, WP_091116671.1, WP_091116601.1, WP_091111274.1

Subsystem: Fatty Acid Metabolism